Malonyl-CoA biosynthesis in Streptomyces violaceus subsp. violarus

Class: Lipid metabolism. Proteins placed by automatic annotation (unreviewed entries).

Sub-pathway: malonyl-CoA from acetyl-CoA
Step 1 of 1: acetyl-CoA carboxytransferase (EC 2.1.3.15). Genes: FHS41_003381 (A0A7W5F1Z9)
  N(6)-carboxybiotinyl-L-lysyl-[protein] + acetyl-CoA = N(6)-biotinyl-L-lysyl-[protein] + malonyl-CoA [RHEA:54728]
